Organism: Kribbella jiaozuonensis. Proteins placed by automatic annotation (unreviewed entries).

Sub-pathway: 2-hydroxy-3-oxobutyl phosphate from D-ribulose 5-phosphate
Step 1 of 1: 3,4-dihydroxy-2-butanone-4-phosphate synthase (EC 4.1.99.12); GTP cyclohydrolase II (EC 3.5.4.25). Genes: ribBA (FDA38_32345, A0A4U3LIC1)
  D-ribulose 5-phosphate = (2S)-2-hydroxy-3-oxobutyl phosphate + formate + H(+) [RHEA:18457]
  GTP + 4 H2O = 2,5-diamino-6-hydroxy-4-(5-phosphoribosylamino)-pyrimidine + formate + 2 phosphate + 3 H(+) [RHEA:23704]

Sub-pathway: 5-amino-6-(D-ribitylamino)uracil from GTP
Step 2 of 4: diaminohydroxyphosphoribosylaminopyrimidine deaminase (EC 3.5.4.26); 5-amino-6-(5-phosphoribosylamino)uracil reductase (EC 1.1.1.193). Genes: ribD (FDA38_32360, A0A4U3LHQ3)
  2,5-diamino-6-hydroxy-4-(5-phosphoribosylamino)-pyrimidine + H2O + H(+) = 5-amino-6-(5-phospho-D-ribosylamino)uracil + NH4(+) [RHEA:21868]
  5-amino-6-(5-phospho-D-ribitylamino)uracil + NADP(+) = 5-amino-6-(5-phospho-D-ribosylamino)uracil + NADPH + H(+) [RHEA:17845]

Sub-pathway: riboflavin from 2-hydroxy-3-oxobutyl phosphate and 5-amino-6-(D-ribitylamino)uracil
Step 1 of 2: 6,7-dimethyl-8-ribityllumazine synthase (EC 2.5.1.78). Genes: ribH (FDA38_32340, A0A4U3LHU2)
  (2S)-2-hydroxy-3-oxobutyl phosphate + 5-amino-6-(D-ribitylamino)uracil = 6,7-dimethyl-8-(1-D-ribityl)lumazine + phosphate + 2 H2O + H(+) [RHEA:26152]

Not placed at a step:
Other members. Genes: FDA38_19685 (A0A4U3LQK7)

Pathway: riboflavin biosynthesis (cofactor biosynthesis) in Kribbella jiaozuonensis.
